A KEGG organism pathway
Organism: Serratia proteamaculans (Prokaryotes > Bacteria > Enterobacteria > Serratia)
The steps and any description are KEGG's general ones. This genome's genes are matched to them by orthology.

Reaction sequence 1:
(1) L-Glutamate => N-Acetyl-L-glutamate. Acetyl-CoA + L-Glutamate <=> CoA + N-Acetyl-L-glutamate (R00259, EC 2.3.1.1). Catalysed by amino-acid N-acetyltransferase: Spro_3812.
(2) N-Acetyl-L-glutamate => N-Acetyl-L-glutamate 5-phosphate. ATP + N-Acetyl-L-glutamate <=> ADP + N-Acetyl-L-glutamate 5-phosphate (R02649, EC 2.7.2.8). Catalysed by acetylglutamate kinase: Spro_4780.
(3) N-Acetyl-L-glutamate 5-phosphate => N-Acetyl-L-glutamate 5-semialdehyde. N-Acetyl-L-glutamate 5-semialdehyde + Orthophosphate + NADP+ <=> N-Acetyl-L-glutamate 5-phosphate + NADPH + H+ (R03443, EC 1.2.1.38). Catalysed by N-acetyl-gamma-glutamyl-phosphate reductase: Spro_4781.
(4) N-Acetyl-L-glutamate 5-semialdehyde => N-Acetylornithine. N-Acetylornithine + 2-Oxoglutarate <=> N-Acetyl-L-glutamate 5-semialdehyde + L-Glutamate (R02283, EC 2.6.1.11). Catalysed by acetylornithine/N-succinyldiaminopimelate aminotransferase: Spro_4582.
(5) N-Acetylornithine => L-Ornithine. N-Acetylornithine + H2O <=> Acetate + L-Ornithine (R00669, EC 3.5.1.16). Catalysed by acetylornithine deacetylase: Spro_4782.

Reaction sequence 2:
(1) Carbamoyl phosphate + L-Ornithine => L-Citrulline. Carbamoyl phosphate + L-Ornithine <=> Orthophosphate + L-Citrulline (R01398, EC 2.1.3.3). Catalysed by ornithine carbamoyltransferase: Spro_0554, Spro_3190.
(2) L-Citrulline + L-Aspartate => N-(L-Arginino)succinate. ATP + L-Citrulline + L-Aspartate <=> AMP + Diphosphate + N-(L-Arginino)succinate (R01954, EC 6.3.4.5). Catalysed by argininosuccinate synthase: Spro_4779.
(3) N-(L-Arginino)succinate => L-Arginine + Fumarate. N-(L-Arginino)succinate <=> Fumarate + L-Arginine (R01086, EC 4.3.2.1). Catalysed by argininosuccinate lyase: Spro_4778.

Reaction sequence 3 (genes listed for only part of it):
(1) Ammonia => L-Glutamine. ATP + L-Glutamate + Ammonia <=> ADP + Orthophosphate + L-Glutamine (R00253, EC 6.3.1.2). Catalysed by glutamine synthetase: Spro_4881.
(2) L-Glutamine => Carbamoyl phosphate. 2 ATP + L-Glutamine + HCO3- + H2O <=> 2 ADP + Orthophosphate + L-Glutamate + Carbamoyl phosphate (R00575, EC 6.3.5.5). Catalysed by carbamoyl-phosphate synthase large subunit: Spro_0714; carbamoyl-phosphate synthase small subunit: Spro_0713.
(3) Carbamoyl phosphate => L-Citrulline. Reaction R01398 (Spro_0554, Spro_3190), as in step 1 of reaction sequence 2.
(4) L-Citrulline => N-(L-Arginino)succinate. Reaction R01954 (Spro_4779), as in step 2 of reaction sequence 2.
(5) N-(L-Arginino)succinate => L-Arginine. Reaction R01086 (Spro_4778), as in step 3 of reaction sequence 2.
(6) L-Arginine => CO2 + Ammonia. Reaction R13308. No gene is listed for this step.

Further reactions:
N-Acetyl-L-citrulline => L-Citrulline. N-Acetyl-L-citrulline + H2O <=> Acetate + L-Citrulline (R09107, EC 3.5.1.16). Catalysed by acetylornithine deacetylase: Spro_4782.
L-Glutamate <=> Ammonia. L-Glutamate + NAD+ + H2O <=> 2-Oxoglutarate + Ammonia + NADH + H+ (R00243, EC 1.4.1.3). Catalysed by glutamate dehydrogenase (NAD(P)+): Spro_2473.
Ammonia <=> Carbamoyl phosphate. ATP + Ammonia + HCO3- <=> ADP + Carbamoyl phosphate + H2O (R00150, EC 2.7.2.2). Catalysed by carbamate kinase: Spro_3187.
L-Glutamate <=> Ammonia. L-Glutamate + NADP+ + H2O <=> 2-Oxoglutarate + Ammonia + NADPH + H+ (R00248, EC 1.4.1.3, 1.4.1.4). Catalysed by glutamate dehydrogenase (NAD(P)+): Spro_2473; glutamate dehydrogenase (NADP+): Spro_4692.
L-Glutamine => Ammonia. L-Glutamine + H2O <=> L-Glutamate + Ammonia (R00256, EC 3.5.1.2, 6.3.5.5). Catalysed by glutaminase: Spro_4040; carbamoyl-phosphate synthase large subunit: Spro_0714; carbamoyl-phosphate synthase small subunit: Spro_0713.
Urea <=> Urea-1-carboxylate. ATP + Urea + HCO3- <=> ADP + Orthophosphate + Urea-1-carboxylate (R00774, EC 6.3.4.6). Catalysed by urea/guanidine carboxylase: Spro_1419.
Urea-1-carboxylate => CO2. Urea-1-carboxylate + H2O <=> 2 CO2 + 2 Ammonia (R00005, EC 3.5.1.54). Catalysed by allophanate hydrolase: Spro_1418.
2-Oxoglutarate => L-Glutamate. L-Alanine + 2-Oxoglutarate <=> Pyruvate + L-Glutamate (R00258, EC 2.6.1.2). Catalysed by alanine-synthesizing transaminase: Spro_3310.
2-Oxoglutarate => L-Glutamate. L-Aspartate + 2-Oxoglutarate <=> Oxaloacetate + L-Glutamate (R00355, EC 2.6.1.1). Catalysed by aspartate aminotransferase: Spro_4067; aspartate aminotransferase: Spro_1729.

Compounds on the reference map, across all species:
CO2; Ammonia; L-Glutamate; 2-Oxoglutarate; L-Aspartate; L-Arginine; L-Glutamine; L-Ornithine; Urea; Fumarate; Carbamoyl phosphate; HCO3-; L-Citrulline; N-Acetylornithine; N-Acetyl-L-glutamate; Urea-1-carboxylate; N-Acetyl-L-glutamate 5-semialdehyde; N-(L-Arginino)succinate; N-Acetyl-L-glutamate 5-phosphate; N-Acetyl-L-citrulline; LysW-L-glutamate; LysW-L-glutamyl 5-phosphate; LysW-L-glutamate 5-semialdehyde; LysW-L-ornithine

The pathway described above: Arginine biosynthesis - Serratia proteamaculans
KEGG pathway spe00220
Class: Metabolism > Amino acid metabolism

Modules complete in this genome:
Ornithine biosynthesis, glutamate => ornithine (M00028)
Arginine biosynthesis, ornithine => arginine (M00844)

Related pathways:
Citrate cycle (TCA cycle); Pyrimidine metabolism; Alanine, aspartate and glutamate metabolism; Arginine and proline metabolism; D-Amino acid metabolism; Nitrogen metabolism
